Tricarboxylic acid cycle in Legionella massiliensis

Class: Carbohydrate metabolism. Proteins placed by automatic annotation (unreviewed entries).

Sub-pathway: isocitrate from oxaloacetate
Step 1 of 2: citrate synthase (unknown stereospecificity) (EC 2.3.3.16); citrate (Si)-synthase (EC 2.3.3.1). Genes: gltA_2 (BN59_03478, A0A078KXM1)
  oxaloacetate + acetyl-CoA + H2O = citrate + CoA + H(+) [RHEA:16845]
Step 1 of 2: citrate synthase (unknown stereospecificity) (EC 2.3.3.16); citrate (Si)-synthase (EC 2.3.3.1); 2-methylcitrate synthase (EC 2.3.3.5). Genes: prpC (BN59_03603, A0A078KXX7)
  oxaloacetate + acetyl-CoA + H2O = citrate + CoA + H(+) [RHEA:16845]
  propanoyl-CoA + oxaloacetate + H2O = (2S,3S)-2-methylcitrate + CoA + H(+) [RHEA:23780]
Step 2 of 2: aconitate hydratase (EC 4.2.1.3); 2-methylisocitrate dehydratase (EC 4.2.1.99). Genes: acnA_2 (BN59_03769, A0A078L2R1), acnA_1 (BN59_03420, A0A078L5A3)
  citrate = D-threo-isocitrate [RHEA:10336]
  (2S,3R)-3-hydroxybutane-1,2,3-tricarboxylate = 2-methyl-cis-aconitate + H2O [RHEA:17941]

Sub-pathway: succinate from succinyl-CoA (ligase route)
Step 1 of 1: succinate--CoA ligase (ADP-forming) (EC 6.2.1.5); succinate--CoA ligase (GDP-forming) (EC 6.2.1.4). Genes: sucC (BN59_00145, A0A078KNF1), sucD (BN59_00144, A0A078KVU8)
  succinate + ATP + CoA = succinyl-CoA + ADP + phosphate [RHEA:17661]
  GTP + succinate + CoA = succinyl-CoA + GDP + phosphate [RHEA:22120]

Sub-pathway: fumarate from succinate (eukaryal route)
Step 1 of 1: succinate dehydrogenase (EC 1.3.5.1). Genes: sdhA_1 (BN59_00149, A0A078KVV5), sdhA_2 (BN59_03773, A0A078KYK2)
  a quinone + succinate = fumarate + a quinol [RHEA:40523]

Sub-pathway: (S)-malate from fumarate
Step 1 of 1: fumarate hydratase (EC 4.2.1.2). Genes: fumC (BN59_00464, A0A078KTB0)
  (S)-malate = fumarate + H2O [RHEA:12460]

Not placed at a step:
Other members. Genes: sdhD_1 (BN59_00150, A0A078KNF9), sdhD_2 (BN59_03774, A0A078L2R4)
